Organism: Micromonas commoda
Source: MapMan bin assignment (PLAZA 5.0)

Genes assigned to this bin (1):
- MCO01G791

MapMan bin: Nutrient uptake > sulfur assimilation > sulfate assimilation > adenosine phosphosulfate kinase (APK)
Identifier: 25.2.1.2
Parent bin: Nutrient uptake > sulfur assimilation > sulfate assimilation
